Isopentenyl diphosphate biosynthesis via mevalonate pathway in Gemella haemolysans ATCC 10379

Class: Isoprenoid biosynthesis. Proteins placed by automatic annotation (unreviewed entries).

Other members. Genes: mvk (GEMHA0001_1290, C5NUR4)
